A KEGG organism pathway
Organism: Methylophaga pinxianii (Prokaryotes > Bacteria > other Gammaproteobacteria > Methylophaga)
The steps and any description are KEGG's general ones. This genome's genes are matched to them by orthology.

Reactions:
Urea => CO2. Urea + H2O <=> CO2 + 2 Ammonia (R00131, EC 3.5.1.5). Catalysed by urease subunit alpha: ureC (LGT42_000740); urease subunit beta: LGT42_000745; urease subunit gamma: ureA (LGT42_000750).
Urea => Urea-1-carboxylate. ATP + Urea + HCO3- <=> ADP + Orthophosphate + Urea-1-carboxylate (R00774, EC 6.3.4.6). Catalysed by urea/guanidine carboxylase: uca (LGT42_000140).
Urea-1-carboxylate => CO2. Urea-1-carboxylate + H2O <=> 2 CO2 + 2 Ammonia (R00005, EC 3.5.1.54). Catalysed by allophanate hydrolase: atzF (LGT42_000145).
Urea => HCO3-. Urea + 2 H2O <=> HCO3- + 2 Ammonia (R13420, EC 3.5.1.5). Catalysed by urease subunit alpha: ureC; urease subunit beta: LGT42_000745; urease subunit gamma: ureA.
ATP + Guanidine + HCO3- <=> ADP + Orthophosphate + Carboxyguanidine (R13626, EC 6.3.4.26). Catalysed by urea/guanidine carboxylase: uca.
Carboxyguanidine + H2O <=> Urea-1-carboxylate + Ammonia (R13628, EC 3.5.1.140). Catalysed by carboxyguanidine deiminase: LGT42_000130; carboxyguanidine deiminase: LGT42_000135.

The pathway described above: Atrazine degradation - Methylophaga pinxianii
KEGG pathway mpin00791
Class: Metabolism > Xenobiotics biodegradation and metabolism
